Organism: Fasciola hepatica. Proteins placed by automatic annotation (unreviewed entries).

Member: adrenodoxin-NADP(+) reductase (EC 1.18.1.6). Genes: D915_009652 (A0A4E0RDY4)
  2 reduced [adrenodoxin] + NADP(+) + H(+) = 2 oxidized [adrenodoxin] + NADPH [RHEA:42312]

Pathway: cholesterol metabolism (steroid metabolism) in Fasciola hepatica.
